Pathway: Polycomb repressive complex - Propithecus coquereli (Coquerel's sifaka)
KEGG pathway pcoq03083
Organism: Propithecus coquereli (Coquerel's sifaka) (Eukaryotes > Animals > Mammals > Primates)
The steps and any description are KEGG's general ones. This genome's genes are matched to them by orthology.
Class: Genetic Information Processing > Chromosome

[Genes]
SKP1 (105816013): S-phase kinase-associated protein 1 [K03094]
105826482: LOW QUALITY PROTEIN: S-phase kinase-associated protein 1-like [K03094]
CSNK2B (105817894): casein kinase II subunit beta [K03115]
MAX (105819899): protein max isoform X1 [K04453]
EP300 (105805288): histone acetyltransferase p300 [K04498; EC 2.3.1.48]
CREBBP (105813122): CREB-binding protein isoform X1 [K04498; EC 2.3.1.48]
TFDP1 (105825134): transcription factor Dp-1 [K04683]
HDAC1 (105808587): histone deacetylase 1 [K06067; EC 3.5.1.98]
HDAC2 (105811004): LOW QUALITY PROTEIN: histone deacetylase 2 [K06067; EC 3.5.1.98]
UBE2D2 (105811998): ubiquitin-conjugating enzyme E2 D2 [K06689; EC 2.3.2.23]
UBE2D4 (105812484): ubiquitin-conjugating enzyme E2 D4 isoform X1 [K06689; EC 2.3.2.23]
UBE2D3 (105819186): ubiquitin-conjugating enzyme E2 D3 [K06689; EC 2.3.2.23]
UBE2D1 (105821061): ubiquitin-conjugating enzyme E2 D1 [K06689; EC 2.3.2.23]
BAP1 (105827590): ubiquitin carboxyl-terminal hydrolase BAP1 [K08588; EC 3.4.19.12]
E2F6 (105814023): transcription factor E2F6 [K09390]
FOXK1 (105806090): forkhead box protein K1 [K09404]
FOXK2 (105820054): forkhead box protein K2 isoform X1 [K09404]
OGT (105809665): UDP-N-acetylglucosamine--peptide N-acetylglucosaminyltransferase 110 kDa subunit isoform X1 [K09667; EC 2.4.1.255]
KDM2B (105825615): lysine-specific demethylase 2B isoform X1 [K10276; EC 1.14.11.27]
KDM2A (105827428): lysine-specific demethylase 2A [K10276; EC 1.14.11.27]
RNF2 (105806772): E3 ubiquitin-protein ligase RING2 isoform X1 [K10695; EC 2.3.2.27]
RING1 (105821687): E3 ubiquitin-protein ligase RING1 [K10695; EC 2.3.2.27]
RBBP4 (105808604): histone-binding protein RBBP4 [K10752]
EZH2 (105824626): histone-lysine N-methyltransferase EZH2 [K11430; EC 2.1.1.356]
CBX2 (105825317): chromobox protein homolog 2 [K11451]
CBX4 (105825311): E3 SUMO-protein ligase CBX4 [K11452; EC 2.3.2.-]
CBX6 (105805298): chromobox protein homolog 6 isoform X1 [K11453]
CBX7 (105805141): chromobox protein homolog 7 [K11454]
CBX8 (105825315): chromobox protein homolog 8 [K11455]
PHC1 (105805076): polyhomeotic-like protein 1 [K11456]
PHC2 (105808632): polyhomeotic-like protein 2 isoform X1 [K11457]
PHC3 (105806945): polyhomeotic-like protein 3 isoform X1 [K11458]
BMI1 (105810344): polycomb complex protein BMI-1 isoform X1 [K11459]
PCGF2 (105824822): polycomb group RING finger protein 2 isoform X1 [K11460]
SCMH1 (105812346): polycomb protein SCMH1 [K11461]
EED (105808255): polycomb protein EED isoform X1 [K11462]
SUZ12 (105813582): polycomb protein SUZ12 [K11463]
SCML1 (105820189): sex comb on midleg-like protein 1 [K11464]
SCML2 (105816307): sex comb on midleg-like protein 2 [K11465]
PHF1 (105821677): PHD finger protein 1 isoform X1 [K11467]
YAF2 (105805573): YY1-associated factor 2 isoform X1 [K11468]
RYBP (105817030): RING1 and YY1-binding protein [K11469]
PCGF6 (105824288): polycomb group RING finger protein 6 isoform X1 [K11470]
ASXL1 (105804944): putative Polycomb group protein ASXL1 isoform X1 [K11471]
ASXL2 (105816866): putative Polycomb group protein ASXL2 [K11471]
ASXL3 (105820160): putative Polycomb group protein ASXL3 [K11471]
JARID2 (105809455): protein Jumonji isoform X1 [K11478]
AURKB (105819384): aurora kinase B [K11479; EC 2.7.11.1]
MTF2 (105823881): metal-response element-binding transcription factor 2 isoform X1 [K11485]
PHF19 (105826417): PHD finger protein 19 [K11486]
PCGF1 (105821493): polycomb group RING finger protein 1 isoform X1 [K11487]
PCGF3 (105825799): polycomb group RING finger protein 3 [K11488]
PCGF5 (105822715): polycomb group RING finger protein 5 isoform X1 [K11489]
CBX3 (105826675): chromobox protein homolog 3 [K11586]
RBBP7 (105820197): histone-binding protein RBBP7 [K11659]
DCAF7 (105825045): DDB1- and CUL4-associated factor 7 [K11805]
USP7 (105813076): ubiquitin carboxyl-terminal hydrolase 7 [K11838; EC 3.4.19.12]
USP16 (105820820): ubiquitin carboxyl-terminal hydrolase 16 isoform X1 [K11844; EC 3.4.19.12]
USP45 (105824418): ubiquitin carboxyl-terminal hydrolase 45 [K11844; EC 3.4.19.12]
TEX10 (105805376): pre-rRNA-processing protein IPI1 [K14827]
WDR5B (105807305): WD repeat-containing protein 5B [K14963]
WDR5 (105826706): WD repeat-containing protein 5 [K14963]
HCFC1 (105824542): host cell factor 1 isoform X1 [K14966]
EZH1 (105820263): histone-lysine N-methyltransferase EZH1 [K17451; EC 2.1.1.356]
AEBP2 (105825113): zinc finger protein AEBP2 isoform X1 [K17452]
AUTS2 (105807085): autism susceptibility gene 2 protein isoform X1 [K23214]
BCOR (105808453): BCL-6 corepressor isoform X1 [K23215]
MBD5 (105822292): methyl-CpG-binding domain protein 5 [K23219]
MGA (105814231): MAX gene-associated protein [K23399]
BCORL1 (105817652): BCL-6 corepressor-like protein 1 isoform X1 [K26199]
FBRS (105823201): probable fibrosin-1 [K26253]
FBRSL1 (105820707): fibrosin-1-like protein [K26254]
EPOP (105823657): uncharacterized protein C17orf96 homolog [K26259]
LCOR (105818496): ligand-dependent corepressor isoform X1 [K26260]
SFMBT1 (105806933): scm-like with four MBT domains protein 1 [K26269]
SFMBT2 (105826900): scm-like with four MBT domains protein 2 [K26269]
MBD6 (105816375): methyl-CpG-binding domain protein 6 isoform X1 [K26585]
